A KEGG organism pathway
Organism: Streptomyces profundus (Prokaryotes > Bacteria > Actinomycetota > Streptomyces)
Projected from a reference pathway through KEGG orthologs, so not all of it need apply to this organism.

## Reaction sequence 1 (genes listed for only part of it)
1) Phenylacetic acid => Phenylacetyl-CoA. Reaction R02539. No gene is listed for this step.
2) Phenylacetyl-CoA => 2-(1,2-Epoxy-1,2-dihydrophenyl)acetyl-CoA. Phenylacetyl-CoA + Oxygen + NADPH + H+ <=> 2-(1,2-Epoxy-1,2-dihydrophenyl)acetyl-CoA + H2O + NADP+ (R09838, EC 1.14.13.149). Catalysed by ring-1,2-phenylacetyl-CoA epoxidase subunit PaaA: paaA (K4G22_31405); ring-1,2-phenylacetyl-CoA epoxidase subunit PaaB: paaB (K4G22_31400); ring-1,2-phenylacetyl-CoA epoxidase subunit PaaC: paaC (K4G22_31395); ring-1,2-phenylacetyl-CoA epoxidase subunit PaaD: paaJ (K4G22_31390); ring-1,2-phenylacetyl-CoA epoxidase subunit PaaE: paaK (K4G22_31385).
3) 2-(1,2-Epoxy-1,2-dihydrophenyl)acetyl-CoA <=> 2-Oxepin-2(3H)-ylideneacetyl-CoA (R09837, EC 5.3.3.18). Catalysed by 2-(1,2-epoxy-1,2-dihydrophenyl)acetyl-CoA isomerase: K4G22_09085.
4) 2-Oxepin-2(3H)-ylideneacetyl-CoA => 3-Oxo-5,6-dehydrosuberyl-CoA semialdehyde. Reaction R09836. No gene is listed for this step.
5) 3-Oxo-5,6-dehydrosuberyl-CoA semialdehyde => 3-Oxo-5,6-dehydrosuberyl-CoA. Reaction R09820. No gene is listed for this step.
6) 3-Oxo-5,6-dehydrosuberyl-CoA => 5-Carboxy-2-pentenoyl-CoA. 3-Oxo-5,6-dehydrosuberyl-CoA + CoA <=> 5-Carboxy-2-pentenoyl-CoA + Acetyl-CoA (R09839, EC 2.3.1.223). Catalysed by 2-(1,2-epoxy-1,2-dihydrophenyl)acetyl-CoA isomerase: K4G22_09085.
7) 5-Carboxy-2-pentenoyl-CoA => (3S)-3-Hydroxyadipyl-CoA. 5-Carboxy-2-pentenoyl-CoA + H2O <=> (3S)-3-Hydroxyadipyl-CoA (R06942, EC 4.2.1.17). Catalysed by enoyl-CoA hydratase: K4G22_06855, K4G22_30200.
8) (3S)-3-Hydroxyadipyl-CoA => 3-Oxoadipyl-CoA. (3S)-3-Hydroxyadipyl-CoA + NAD+ <=> 3-Oxoadipyl-CoA + NADH + H+ (R06941, EC 1.1.1.157). Catalysed by 3-hydroxybutyryl-CoA dehydrogenase: K4G22_01160, K4G22_01945, K4G22_02510, K4G22_07140.
9) 3-Oxoadipyl-CoA => Succinyl-CoA. Reaction R00829. No gene is listed for this step.

## Further reactions
trans-Cinnamate => cis-3-(3-Carboxyethenyl)-3,5-cyclohexadiene-1,2-diol. trans-Cinnamate + Oxygen + NADH + H+ <=> cis-3-(3-Carboxyethenyl)-3,5-cyclohexadiene-1,2-diol + NAD+ (R06783, EC 1.14.12.19). Catalysed by 3-phenylpropionate/trans-cinnamate dioxygenase ferredoxin reductase component: K4G22_05300, K4G22_07850; 3-phenylpropionate/trans-cinnamate dioxygenase ferredoxin component: K4G22_04465.
2-Hydroxy-2,4-pentadienoate => 4-Hydroxy-2-oxopentanoate. 2-Hydroxy-2,4-pentadienoate + H2O <=> 4-Hydroxy-2-oxopentanoate (R02601, EC 4.2.1.80). Catalysed by 2-keto-4-pentenoate hydratase: K4G22_29960.
4-Hydroxy-2-oxopentanoate => Acetaldehyde. Acetaldehyde + Pyruvate <=> 4-Hydroxy-2-oxopentanoate (R00750, EC 4.1.3.39). Catalysed by 4-hydroxy 2-oxovalerate aldolase: dmpG (K4G22_29950).
Acetaldehyde <=> Acetyl-CoA. Acetaldehyde + CoA + NAD+ <=> Acetyl-CoA + NADH + H+ (R00228, EC 1.2.1.10). Catalysed by acetaldehyde dehydrogenase: K4G22_29955.
Phenylpropanoate => cis-3-(Carboxy-ethyl)-3,5-cyclo-hexadiene-1,2-diol. Phenylpropanoate + Oxygen + NADH + H+ <=> cis-3-(Carboxy-ethyl)-3,5-cyclo-hexadiene-1,2-diol + NAD+ (R06782, EC 1.14.12.19). Catalysed by 3-phenylpropionate/trans-cinnamate dioxygenase ferredoxin reductase component: K4G22_05300, K4G22_07850; 3-phenylpropionate/trans-cinnamate dioxygenase ferredoxin component: K4G22_04465.
Phenylpyruvate <=> L-Phenylalanine. L-Phenylalanine + 2-Oxoglutarate <=> Phenylpyruvate + L-Glutamate (R00694, EC 2.6.1.1, 2.6.1.9). Catalysed by aspartate aminotransferase: K4G22_10915, K4G22_29260, K4G22_30560; histidinol-phosphate aminotransferase: K4G22_05045, hisC (K4G22_14480).
Phenylpyruvate => 2-Hydroxyphenylacetate. Phenylpyruvate + Oxygen <=> 2-Hydroxyphenylacetate + CO2 (R01372, EC 1.13.11.27). Catalysed by 4-hydroxyphenylpyruvate dioxygenase: hppD (K4G22_19270).
2-Phenylacetamide => Phenylacetic acid. 2-Phenylacetamide + H2O <=> Phenylacetic acid + Ammonia (R02540, EC 3.5.1.4). Catalysed by amidase: K4G22_05955.
L-Phenylalanine => 2-Phenylacetamide. L-Phenylalanine + Oxygen <=> 2-Phenylacetamide + CO2 (R00698, EC 1.11.1.21). Catalysed by catalase-peroxidase: katG (K4G22_15865).
Phenylethyl alcohol <=> Phenylacetaldehyde. Phenylethyl alcohol + NAD+ <=> Phenylacetaldehyde + NADH + H+ (R02611, EC 1.1.1.90). Catalysed by aryl-alcohol dehydrogenase: K4G22_14130.

Name of this pathway: Phenylalanine metabolism - Streptomyces profundus
KEGG pathway sprf00360
Class: Metabolism > Amino acid metabolism
